(R)-pantothenate biosynthesis in Toxoplasma gondii ME49

Class: Cofactor biosynthesis. Proteins placed by automatic annotation (unreviewed entries).

Sub-pathway: (R)-pantoate from 3-methyl-2-oxobutanoate
Step 1 of 2: 3-methyl-2-oxobutanoate hydroxymethyltransferase (EC 2.1.2.11). Genes: TGME49_257050 (S8F0N1)
  (6R)-5,10-methylene-5,6,7,8-tetrahydrofolate + 3-methyl-2-oxobutanoate + H2O = 2-dehydropantoate + (6S)-5,6,7,8-tetrahydrofolate [RHEA:11824]

Sub-pathway: (R)-pantothenate from (R)-pantoate and beta-alanine
Step 1 of 1: pantoate--beta-alanine ligase (AMP-forming) (EC 6.3.2.1). Genes: TGME49_265870 (S8EZ77)
  (R)-pantoate + beta-alanine + ATP = (R)-pantothenate + AMP + diphosphate + H(+) [RHEA:10912]
